Glycine, serine, alanine, and threonine metabolism in Echinicola vietnamensis DSM 17526
Subsystem of EMBL GEMs Echinicola vietnamensis DSM 17526, a genome-scale metabolic model of Echinicola vietnamensis DSM 17526. It holds 3 reactions and 2 genes.
The model file names no subsystems; reactions are grouped by the subsystem or pathway that their identifiers have in BiGG, VMH, KEGG or MetaCyc, so a group may be only a fragment of its pathway.

reaction | equation | compartment | EC | gene rule | PMID
Glycine C acetyltransferase  irreversible | L-2-Amino-3-oxobutanoate + Coenzyme A -> Acetyl-CoA + Glycine | cytosol | 2.3.1.37 | WP_015264010.1 | -
L-allo-Threonine Aldolase | L-Allo-threonine -> Acetaldehyde + Glycine | cytosol | 4.1.2.5 | WP_015265023.1 | -
Threonine aldolase | L-Threonine -> Acetaldehyde + Glycine | cytosol | 4.1.2.5 | WP_015265023.1 | -